A KEGG organism pathway
Organism: Flavobacterium endoglycinae (Prokaryotes > Bacteria > Bacteroidota > Flavobacterium)
Projected from a reference pathway through KEGG orthologs, so not all of it need apply to this organism.

[Reaction sequence 1 (genes listed for only part of it)]
Step 1: Geranylgeranyl diphosphate => Prephytoene diphosphate. 2 Geranylgeranyl diphosphate <=> Diphosphate + Prephytoene diphosphate (R02065, EC 2.5.1.32). Catalysed by 15-cis-phytoene synthase: J0383_15665.
Step 2: Prephytoene diphosphate => 15-cis-Phytoene. Prephytoene diphosphate <=> Diphosphate + 15-cis-Phytoene (R04218, EC 2.5.1.32). Catalysed by 15-cis-phytoene synthase: J0383_15665.
Step 3: 15-cis-Phytoene => 15,9'-dicis-Phytofluene. Reaction R09653. No gene is listed for this step.
Step 4: 15,9'-dicis-Phytofluene => 9,15,9'-tricis-zeta-Carotene. Reaction R09654. No gene is listed for this step.
Step 5: 9,15,9'-tricis-zeta-Carotene => 9,9'-dicis-zeta-Carotene. Reaction R09655. No gene is listed for this step.
Step 6: 9,9'-dicis-zeta-Carotene => 7,9,9'-tricis-Neurosporene. Reaction R09656. No gene is listed for this step.
Step 7: 7,9,9'-tricis-Neurosporene => 7,9,7',9'-tetracis-Lycopene. Reaction R09658. No gene is listed for this step.
Step 8: 7,9,7',9'-tetracis-Lycopene => Lycopene. Reaction R07512. No gene is listed for this step.
Step 9: From the product of step 2: 15-cis-Phytoene => all-trans-Phytofluene. 15-cis-Phytoene + Acceptor <=> all-trans-Phytofluene + Reduced acceptor (R09692, EC 1.3.99.28, 1.3.99.29, 1.3.99.31). Catalysed by phytoene desaturase: crtI (J0383_15670).
Step 10: all-trans-Phytofluene => all-trans-zeta-Carotene. all-trans-Phytofluene + Acceptor <=> all-trans-zeta-Carotene + Reduced acceptor (R04787, EC 1.3.99.28, 1.3.99.29, 1.3.99.31). Catalysed by phytoene desaturase: crtI.
Step 11: all-trans-zeta-Carotene => all-trans-Neurosporene. all-trans-zeta-Carotene + Reduced acceptor + Oxygen <=> all-trans-Neurosporene + 2 H2O + Acceptor (R04798, EC 1.3.99.26, 1.3.99.28, 1.3.99.31). Catalysed by phytoene desaturase: crtI.
Step 12: all-trans-Neurosporene => Lycopene. all-trans-Neurosporene + Reduced acceptor + Oxygen <=> Lycopene + Acceptor + 2 H2O (R04800, EC 1.3.99.26, 1.3.99.31). Catalysed by phytoene desaturase: crtI.

[Reaction sequence 2]
Step 1: Lycopene <=> gamma-Carotene (R05341, EC 5.5.1.19). Catalysed by lycopene beta-cyclase: J0383_11610.
Step 2: gamma-Carotene <=> beta-Carotene (R03824, EC 5.5.1.19). Catalysed by lycopene beta-cyclase: J0383_11610.
Step 3: beta-Carotene => beta-Cryptoxanthin. beta-Carotene + 2 Reduced ferredoxin + H+ + Oxygen <=> beta-Cryptoxanthin + 2 Oxidized ferredoxin + H2O (R07558, EC 1.14.15.24). Catalysed by beta-carotene 3-hydroxylase: J0383_15660.
Step 4: beta-Cryptoxanthin => Zeaxanthin. beta-Cryptoxanthin + 2 Reduced ferredoxin + H+ + Oxygen <=> Zeaxanthin + 2 Oxidized ferredoxin + H2O (R07559, EC 1.14.15.24). Catalysed by beta-carotene 3-hydroxylase: J0383_15660.

[Reaction sequence 3 (genes listed for only part of it)]
Step 1: Lycopene => delta-Carotene. Reaction R06963. No gene is listed for this step.
Step 2: delta-Carotene <=> alpha-Carotene (R06962, EC 5.5.1.19). Catalysed by lycopene beta-cyclase: J0383_11610.
Step 3: alpha-Carotene => Zeinoxanthin. alpha-Carotene + 2 Reduced ferredoxin + H+ + Oxygen <=> Zeinoxanthin + 2 Oxidized ferredoxin + H2O (R07530, EC 1.14.15.24). Catalysed by beta-carotene 3-hydroxylase: J0383_15660.
Step 4: Zeinoxanthin => Lutein. Reaction R07531. No gene is listed for this step.

[Further reactions]
* Canthaxanthin => Phoenicoxanthin. Canthaxanthin + 2 Reduced ferredoxin + H+ + Oxygen <=> Phoenicoxanthin + 2 Oxidized ferredoxin + H2O (R07568, EC 1.14.15.24). Catalysed by beta-carotene 3-hydroxylase: J0383_15660.
* Phoenicoxanthin => Astaxanthin. Phoenicoxanthin + 2 Reduced ferredoxin + H+ + Oxygen <=> Astaxanthin + 2 Oxidized ferredoxin + H2O (R07572, EC 1.14.15.24). Catalysed by beta-carotene 3-hydroxylase: J0383_15660.
* Prephytoene diphosphate => 15-cis-Phytoene. Prephytoene diphosphate <=> all-trans-Phytoene + Diphosphate (R07270, EC 2.5.1.32). Catalysed by 15-cis-phytoene synthase: J0383_15665.
* all-trans-Neurosporene <=> beta-Zeacarotene (R04801, EC 5.5.1.19). Catalysed by lycopene beta-cyclase: J0383_11610.
* beta-Zeacarotene <=> 7,8-Dihydro-beta-carotene (R07856, EC 5.5.1.19). Catalysed by lycopene beta-cyclase: J0383_11610.
* alpha-Cryptoxanthin => Lutein. alpha-Cryptoxanthin + 2 Reduced ferredoxin + H+ + Oxygen <=> Lutein + 2 Oxidized ferredoxin + H2O (R07851, EC 1.14.15.24). Catalysed by beta-carotene 3-hydroxylase: J0383_15660.
* Echinenone => 3'-Hydroxyechinenone. Echinenone + 2 Reduced ferredoxin + H+ + Oxygen <=> 3'-Hydroxyechinenone + 2 Oxidized ferredoxin + H2O (R07561, EC 1.14.15.24). Catalysed by beta-carotene 3-hydroxylase: J0383_15660.
* 3'-Hydroxyechinenone => Adonixanthin. 3'-Hydroxyechinenone + 2 Reduced ferredoxin + H+ + Oxygen <=> Adonixanthin + 2 Oxidized ferredoxin + H2O (R07569, EC 1.14.15.24). Catalysed by beta-carotene 3-hydroxylase: J0383_15660.
* Echinenone => 3-Hydroxyechinenone. Echinenone + 2 Reduced ferredoxin + H+ + Oxygen <=> 3-Hydroxyechinenone + 2 Oxidized ferredoxin + H2O (R07562, EC 1.14.15.24). Catalysed by beta-carotene 3-hydroxylase: J0383_15660.
* 3-Hydroxyechinenone => Adonixanthin. 3-Hydroxyechinenone + 2 Reduced ferredoxin + H+ + Oxygen <=> Adonixanthin + 2 Oxidized ferredoxin + H2O (R07570, EC 1.14.15.24). Catalysed by beta-carotene 3-hydroxylase: J0383_15660.

This pathway is Carotenoid biosynthesis - Flavobacterium endoglycinae.
KEGG pathway fen00906
Class: Metabolism > Metabolism of terpenoids and polyketides

[Modules complete in this genome]
* Lycopene biosynthesis, geranylgeranyl-PP => lycopene (M00097)
* Zeaxanthin biosynthesis, lycopene => beta-carotene => zeaxanthin (M01045)
